Pathway: Peroxisome - Ectothiorhodospira haloalkaliphila
KEGG pathway hhc04146
Organism: Ectothiorhodospira haloalkaliphila (Prokaryotes > Bacteria > other Gammaproteobacteria > Ectothiorhodospira)
The steps and any description are KEGG's general ones. This genome's genes are matched to them by orthology.
Only part of this genome's gene assignments is listed here.
Class: Cellular Processes > Transport and catabolism

Genes
M911_09035: isocitrate dehydrogenase [K00031; EC 1.1.1.42]
M911_08480: alanine--glyoxylate aminotransferase [K00830; EC 2.6.1.44, 2.6.1.45, 2.6.1.51]
M911_15700: hydroxymethylglutaryl-CoA lyase [K01640; EC 4.1.3.4]
M911_01170: AMP-dependent synthetase [K01897; EC 6.2.1.3]
M911_15745: AMP-binding protein [K01897; EC 6.2.1.3]
M911_15800: AMP-dependent synthetase [K01897; EC 6.2.1.3]
M911_12560: superoxide dismutase [K04564; EC 1.15.1.1]
